Organism: Flavobacterium psychrotolerans. Proteins placed by automatic annotation (unreviewed entries).

Sub-pathway: malonyl-CoA from acetyl-CoA
Step 1 of 1: biotin carboxylase (EC 6.3.4.14). Genes: accC (DB895_10725, A0A2U1JHD6)
  N(6)-biotinyl-L-lysyl-[protein] + hydrogencarbonate + ATP = N(6)-carboxybiotinyl-L-lysyl-[protein] + ADP + phosphate + H(+) [RHEA:13501]
Step 1 of 1: acetyl-CoA carboxytransferase (EC 2.1.3.15). Genes: accA (DB895_06980, A0A2U1JJJ7), accD (DB895_03815, A0A2U1JN46)
  N(6)-carboxybiotinyl-L-lysyl-[protein] + acetyl-CoA = N(6)-biotinyl-L-lysyl-[protein] + malonyl-CoA [RHEA:54728]

Not placed at a step:
Other members. Genes: accC (DB895_01460, A0A2U1JQK6)

Pathway: malonyl-CoA biosynthesis (lipid metabolism) in Flavobacterium psychrotolerans.
